Chorismate biosynthesis in Brachybacterium faecium DSM 4810

Class: Metabolic intermediate biosynthesis. Proteins placed by automatic annotation (unreviewed entries).

Sub-pathway: chorismate from D-erythrose 4-phosphate and phosphoenolpyruvate
Step 1 of 7: 3-deoxy-7-phosphoheptulonate synthase (EC 2.5.1.54). Genes: Bfae_14280 (C7MCF2), Bfae_05780 (C7MI18)
  D-erythrose 4-phosphate + phosphoenolpyruvate + H2O = 7-phospho-2-dehydro-3-deoxy-D-arabino-heptonate + phosphate [RHEA:14717]
Step 2 of 7: 3-dehydroquinate synthase (EC 4.2.3.4). Genes: aroB (Bfae_15030, C7MCM6)
  7-phospho-2-dehydro-3-deoxy-D-arabino-heptonate = 3-dehydroquinate + phosphate [RHEA:21968]
Step 3 of 7: 3-dehydroquinate dehydratase (EC 4.2.1.10). Genes: aroD (Bfae_15040, C7MCM7)
  3-dehydroquinate = 3-dehydroshikimate + H2O [RHEA:21096]
Step 5 of 7: shikimate kinase (EC 2.7.1.71). Genes: aroK (Bfae_15020, C7MCM5)
  shikimate + ATP = 3-phosphoshikimate + ADP + H(+) [RHEA:13121]
Step 6 of 7: 3-phosphoshikimate 1-carboxyvinyltransferase (EC 2.5.1.19). Genes: aroA (Bfae_19470, C7MDV5)
  3-phosphoshikimate + phosphoenolpyruvate = 5-O-(1-carboxyvinyl)-3-phosphoshikimate + phosphate [RHEA:21256]
Step 7 of 7: chorismate synthase (EC 4.2.3.5). Genes: aroC (Bfae_15010, C7MCM4)
  5-O-(1-carboxyvinyl)-3-phosphoshikimate = chorismate + phosphate [RHEA:21020]
